Coenzyme A biosynthesis in Rhizobium etli CFN 42

Class: Cofactor biosynthesis. Proteins placed by automatic annotation (unreviewed entries).

Sub-pathway: CoA from (R)-pantothenate
Step 3 of 5: phosphopantothenoylcysteine decarboxylase (EC 4.1.1.36); phosphopantothenate--cysteine ligase (CTP) (EC 6.3.2.5). Genes: dfp (RHE_CH00342, Q2KDC2)
  N-[(R)-4-phosphopantothenoyl]-L-cysteine + H(+) = (R)-4'-phosphopantetheine + CO2 [RHEA:16793]
  (R)-4'-phosphopantothenate + L-cysteine + CTP = N-[(R)-4-phosphopantothenoyl]-L-cysteine + CMP + diphosphate + H(+) [RHEA:19397]
